# Cell wall organisation > cutin and suberin > cuticular lipid formation > acyl-reduction pathway > fatty acyl CoA reductase

Organism: Beta vulgaris subsp. vulgaris
Source: MapMan bin assignment (MapMan store resource 534)

Genes assigned to this bin (4):
bv5_101390_jwya, bv7_176320_ecaz, bv8_189780_acsy, bv8_190320_dcea

Identifier: 21.9.1.6.1
Parent bin: Cell wall organisation > cutin and suberin > cuticular lipid formation > acyl-reduction pathway
